A KEGG organism pathway
Organism: Panthera tigris altaica (Amur tiger) (Eukaryotes > Animals > Mammals > Carnivora)
Derived from the reference map by orthology, which does not show that the pathway is active here.

## Interactions and regulation (reference wiring, genes placed by orthology)
- Key: -> activation, -| inhibition, => induced expression, =| repressed expression, --- binding, -+- dissociation, ..> indirect effect, -/- lost interaction, ... state change.
- PTPRC -> HCK/LYN (dephosphorylation)
- HCK/LYN -> 102955538 [FCGR1A]; 102959153 [FCGR3]; GAB2 (phosphorylation)
- GAB2 --- PIK3CD group (PIK3CD, PIK3CA, PIK3CB, PIK3R3, PIK3R1, PIK3R2)
- PIK3CD group -> PLCG1/PLCG2 (binding/association)
- PIK3CD group -> the complex of DNM2 + BIN1/AMPH (indirect effect)
- PIK3CD group -> Phosphatidylinositol-3,4,5-trisphosphate
- Phosphatidylinositol-3,4,5-trisphosphate --- PLCG1/PLCG2
- Phosphatidylinositol-3,4,5-trisphosphate -> PLD1/PLD2; AKT3/AKT2
- Phosphatidylinositol-3,4,5-trisphosphate -> MYO10 (indirect effect)
- AKT3/AKT2 -> RPS6KB2/RPS6KB1
- PLCG1/PLCG2 -> D-myo-Inositol 1,4,5-trisphosphate; Diacylglycerol
- Diacylglycerol -> PRKCD/PRKCE
- PRKCD/PRKCE -| 102965220 [MARCKSL1] (phosphorylation)
- PRKCD/PRKCE -> RAF1; PLA2G6
- RAF1 -> MAP2K1 (phosphorylation)
- MAP2K1 -> MAPK3/MAPK1 (phosphorylation)
- MAPK3/MAPK1 -> PLA2G4A group (PLA2G4A, PLA2G4B, PLA2G4E, PLA2G4F, PLA2G4D)
- PLA2G4A group -> Arachidonate
- PLA2G6 -> Arachidonate
- PLD1/PLD2 -> SPHK2/SPHK1
- PLD1/PLD2 -> Phosphatidate
- Phosphatidate -> PIP5K1A/PIP5K1C/PIP5K1B; PLPP1/PLPP3/PLPP2
- PLPP1/PLPP3/PLPP2 -> Diacylglycerol
- PIP5K1A/PIP5K1C/PIP5K1B -> 1-Phosphatidyl-D-myo-inositol 4,5-bisphosphate
- 1-Phosphatidyl-D-myo-inositol 4,5-bisphosphate --- SCIN/GSN (indirect effect)
- 1-Phosphatidyl-D-myo-inositol 4,5-bisphosphate -> WAS
- WAS -> ACTR2 group (ACTR2, ACTR3B, ACTR3, ARPC5L, ARPC5, ARPC4, ARPC3, ARPC1B, ARPC1A, ARPC2)
- SPHK2/SPHK1 -> Sphingosine 1-phosphate
- 102959153 [FCGR3] --- SYK
- 102959153 [FCGR3] --- CRK/CRKL (indirect effect)
- SYK -> PIK3CD group; PLCG1/PLCG2 (phosphorylation)
- SYK -> PLD1/PLD2; ARF6; VAV3/VAV2/VAV1 (indirect effect)
- ARF6 -> PLD1/PLD2; PIP5K1A/PIP5K1C/PIP5K1B
- VAV3/VAV2/VAV1 -> RAC1/RAC2
- VAV3/VAV2/VAV1 -> CDC42 (indirect effect)
- CDC42 -> the complex of WAS + VASP
- RAC1/RAC2 -> PIP5K1A/PIP5K1C/PIP5K1B; PAK1
- RAC1/RAC2 -> WASF1/WASF2/WASF3; ARF6 (indirect effect)
- WASF1/WASF2/WASF3 -> ACTR2 group
- PAK1 -> LIMK1/LIMK2 (phosphorylation)
- LIMK1/LIMK2 -| CFL2/CFL1 (phosphorylation)
- CRK/CRKL -> DOCK1 (binding/association)
- DOCK1 -> RAC1/RAC2
- 102955538 [FCGR1A] --- SYK
- 102955538 [FCGR1A] --- CRK/CRKL (indirect effect)
- FCGR2B --- INPP5D/INPPL1
- LAT --- PIK3CD group
- Calcium cation -> PRKCA/PRKCB/PRKCG; SCIN/GSN
- PRKCA/PRKCB/PRKCG -> PLA2G6; NCF1
- ASAP3/ASAP2/ASAP1 -> ARF6

## Genes
- PIP5K1A (102952372): phosphatidylinositol-4-phosphate 5-kinase type 1 alpha [K00889; EC 2.7.1.68]
- PIP5K1C (102958782): phosphatidylinositol-4-phosphate 5-kinase type 1 gamma [K00889; EC 2.7.1.68]
- PIP5K1B (102966331): phosphatidylinositol-4-phosphate 5-kinase type 1 beta [K00889; EC 2.7.1.68]
- PIK3CD (102953082): phosphatidylinositol-4,5-bisphosphate 3-kinase catalytic subunit delta [K00922; EC 2.7.1.153]
- PIK3CA (102965070): phosphatidylinositol-4,5-bisphosphate 3-kinase catalytic subunit alpha [K00922; EC 2.7.1.153]
- PIK3CB (102972487): phosphatidylinositol-4,5-bisphosphate 3-kinase catalytic subunit beta [K00922; EC 2.7.1.153]
- PLPP1 (102971478): phospholipid phosphatase 1 [K01080; EC 3.1.3.4, 3.1.3.113, 3.1.3.114, 3.1.3.115]
- PLPP3 (102971527): phospholipid phosphatase 3 [K01080; EC 3.1.3.4, 3.1.3.113, 3.1.3.114, 3.1.3.115]
- PLPP2 (102971652): phospholipid phosphatase 2 [K01080; EC 3.1.3.4, 3.1.3.113, 3.1.3.114, 3.1.3.115]
- PLD1 (102962016): phospholipase D1 [K01115; EC 3.1.4.4]
- PLD2 (102971823): phospholipase D2 [K01115; EC 3.1.4.4]
- PLCG1 (102952137): phospholipase C gamma 1 [K01116; EC 3.1.4.11]
- PIK3R3 (102949853): phosphoinositide-3-kinase regulatory subunit 3 [K02649]
- PIK3R1 (102952993): phosphoinositide-3-kinase regulatory subunit 1 [K02649]
- PIK3R2 (102967709): phosphoinositide-3-kinase regulatory subunit 2 [K02649]
- PRKCA (102968590): protein kinase C alpha [K02677; EC 2.7.11.13]
- INPP5D (102971986): inositol polyphosphate-5-phosphatase D [K03084; EC 3.1.3.86]
- RAF1 (102955852): Raf-1 proto-oncogene, serine/threonine kinase [K04366; EC 2.7.11.1]
- MAP2K1 (102969757): mitogen-activated protein kinase kinase 1 [K04368; EC 2.7.12.2]
- MAPK3 (102960964): mitogen-activated protein kinase 3 [K04371; EC 2.7.11.24]
- MAPK1 (102964841): mitogen-activated protein kinase 1 [K04371; EC 2.7.11.24]
- RAC1 (102968561): ras-related C3 botulinum toxin substrate 1 (rho family, small GTP binding protein Rac1) [K04392]
- CDC42 (102973021): cell division cycle 42 [K04393]
- PAK1 (102963927): p21 (RAC1) activated kinase 1 [K04409; EC 2.7.11.1]
- CRK (102956621): CRK proto-oncogene, adaptor protein [K04438]
- CRKL (102957241): CRK like proto-oncogene, adaptor protein [K04438]
- AKT3 (102952603): AKT serine/threonine kinase 3 [K04456; EC 2.7.11.1]
- AKT2 (102954757): AKT serine/threonine kinase 2 [K04456; EC 2.7.11.1]
- RPS6KB2 (102950850): ribosomal protein S6 kinase B2 [K04688; EC 2.7.11.1]
- RPS6KB1 (102960736): ribosomal protein S6 kinase B1 [K04688; EC 2.7.11.1]
- SPHK2 (102961449): sphingosine kinase 2 [K04718; EC 2.7.1.91]
- SPHK1 (102966392): sphingosine kinase 1 [K04718; EC 2.7.1.91]
- VAV3 (102955544): vav guanine nucleotide exchange factor 3 [K05730]
- VAV2 (102959251): vav guanine nucleotide exchange factor 2 [K05730]
- VAV1 (102967454): vav guanine nucleotide exchange factor 1 [K05730]
- LIMK1 (102966775): LIM domain kinase 1 [K05743; EC 2.7.11.1]
- LIMK2 (102952158): LIM domain kinase 2 [K05744; EC 2.7.11.1]
- WAS (102951203): Wiskott-Aldrich syndrome [K05747]
- WASF2 (102954999): WAS protein family member 2 [K05748]
- WASF1 (102959553): WAS protein family member 1 [K05753]
- ARPC5L (102953170): actin related protein 2/3 complex subunit 5 like [K05754]
- ARPC5 (102968345): actin related protein 2/3 complex subunit 5 [K05754]
- ARPC4 (102956425): actin related protein 2/3 complex subunit 4 [K05755]
- ARPC3 (102951259): actin related protein 2/3 complex subunit 3 [K05756]
- ARPC1B (102963554): actin related protein 2/3 complex subunit 1B [K05757]
- ARPC1A (102963836): actin related protein 2/3 complex subunit 1A [K05757]
- ARPC2 (102952821): actin related protein 2/3 complex subunit 2 [K05758]
- CFL2 (102959514): cofilin 2 [K05765]
- CFL1 (102970553): cofilin 1 [K05765]
- SCIN (102955727): scinderin [K05768]
- GSN (102964094): gelsolin [K05768]
- LYN (102957150): LYN proto-oncogene, Src family tyrosine kinase [K05854; EC 2.7.10.2]
- SYK (102964642): spleen associated tyrosine kinase [K05855; EC 2.7.10.2]
- PLCG2 (102963653): phospholipase C gamma 2 [K05859; EC 3.1.4.11]
- PRKCD (102959855): protein kinase C delta [K06068; EC 2.7.11.13]
- WASF3 (102958125): WAS protein family member 3 [K06083]
- VASP (102948970): vasodilator-stimulated phosphoprotein [K06274]
- 102959153: low affinity immunoglobulin gamma Fc region receptor III-A-like [K06463]
- PTPRC (102954348): protein tyrosine phosphatase, receptor type C [K06478; EC 3.1.3.48]
- 102955538: high affinity immunoglobulin gamma Fc receptor I-like [K06498]
- LAT (102972473): linker for activation of T-cells [K07362]
- RAC2 (102961922): ras-related C3 botulinum toxin substrate 2 (rho family, small GTP binding protein Rac2) [K07860]
- ARF6 (102959274): ADP ribosylation factor 6 [K07941]
- NCF1 (102958576): neutrophil cytosolic factor 1 [K08011]
- GAB2 (102967483): GRB2 associated binding protein 2 [K08091]
- HCK (102953452): HCK proto-oncogene, Src family tyrosine kinase [K08893; EC 2.7.10.2]
- ASAP3 (102952534): ArfGAP with SH3 domain, ankyrin repeat and PH domain 3 [K12488]
- ASAP2 (102952626): ArfGAP with SH3 domain, ankyrin repeat and PH domain 2 [K12488]
- ASAP1 (102957747): ArfGAP with SH3 domain, ankyrin repeat and PH domain 1 [K12488]
- MYO10 (102949055): myosin X [K12559]
- FCGR2B (102959619): Fc fragment of IgG receptor IIb [K12560]
- BIN1 (102954413): bridging integrator 1 [K12562]
- AMPH (102972330): amphiphysin [K12562]
- 102965220: MARCKS-related protein [K13536]
- DOCK1 (102973006): dedicator of cytokinesis 1 [K13708]
- INPPL1 (102956183): inositol polyphosphate phosphatase like 1 [K15909; EC 3.1.3.86]
- PLA2G4A (102948969): phospholipase A2 group IVA [K16342; EC 3.1.1.4]
- PLA2G4B (102959018): phospholipase A2 group IVB [K16342; EC 3.1.1.4]
- PLA2G4E (102959667): phospholipase A2 group IVE [K16342; EC 3.1.1.4]
- PLA2G4F (102959937): phospholipase A2 group IVF [K16342; EC 3.1.1.4]
- PLA2G4D (102964036): phospholipase A2 group IVD [K16342; EC 3.1.1.4]
- PLA2G6 (102968751): phospholipase A2 group VI [K16343; EC 3.1.1.4]
- ACTR2 (102971744): ARP2 actin related protein 2 homolog [K17260]
- PRKCE (102956451): protein kinase C epsilon [K18050; EC 2.7.11.13]
- ACTR3B (102965409): ARP3 actin related protein 3 homolog B [K18584]
- ACTR3 (102965872): ARP3 actin related protein 3 homolog [K18584]
- PRKCB (102952814): protein kinase C beta [K19662; EC 2.7.11.13]
- PRKCG (102956490): protein kinase C gamma [K19663; EC 2.7.11.13]
- DNM2 (102965772): dynamin 2 [K23484; EC 3.6.5.5]

The pathway described above: Fc gamma R-mediated phagocytosis - Panthera tigris altaica (Amur tiger)
KEGG pathway ptg04666
Class: Organismal Systems > Immune system
